UMP biosynthesis via de novo pathway in Mesorhizobium australicum WSM2073

Class: Pyrimidine metabolism. Proteins placed by automatic annotation (unreviewed entries).

Sub-pathway: (S)-dihydroorotate from bicarbonate
Step 1 of 3: carbamoyl-phosphate synthase (glutamine-hydrolyzing) (EC 6.3.5.5); glutaminase (EC 3.5.1.2). Genes: carA (Mesau_02324, L0KL15)
  hydrogencarbonate + L-glutamine + 2 ATP + H2O = carbamoyl phosphate + L-glutamate + 2 ADP + phosphate + 2 H(+) [RHEA:18633]
  L-glutamine + H2O = L-glutamate + NH4(+) [RHEA:15889]
Step 1 of 3: carbamoyl-phosphate synthase (glutamine-hydrolyzing) (EC 6.3.5.5); carbamoyl-phosphate synthase (ammonia) (EC 6.3.4.16). Genes: carB (Mesau_02306, L0KHD0)
  hydrogencarbonate + L-glutamine + 2 ATP + H2O = carbamoyl phosphate + L-glutamate + 2 ADP + phosphate + 2 H(+) [RHEA:18633]
  hydrogencarbonate + NH4(+) + 2 ATP = carbamoyl phosphate + 2 ADP + phosphate + 2 H(+) [RHEA:18029]
Step 2 of 3: aspartate carbamoyltransferase (EC 2.1.3.2). Genes: pyrB (Mesau_03989, L0KQI6)
  carbamoyl phosphate + L-aspartate = N-carbamoyl-L-aspartate + phosphate + H(+) [RHEA:20013]

Sub-pathway: orotate from (S)-dihydroorotate (quinone route)
Step 1 of 1: dihydroorotate dehydrogenase (quinone) (EC 1.3.5.2). Genes: pyrD (Mesau_05985, L0KSW6)
  (S)-dihydroorotate + a quinone = orotate + a quinol [RHEA:30187]

Sub-pathway: UMP from orotate
Step 1 of 2: orotate phosphoribosyltransferase (EC 2.4.2.10). Genes: pyrE (Mesau_04883, L0KSZ1)
  orotidine 5'-phosphate + diphosphate = orotate + 5-phospho-alpha-D-ribose 1-diphosphate [RHEA:10380]
Step 2 of 2: orotidine-5'-phosphate decarboxylase (EC 4.1.1.23). Genes: pyrF (Mesau_00708, L0KDW3)
  orotidine 5'-phosphate + H(+) = UMP + CO2 [RHEA:11596]
